ecMitoYeast_batch_w_carriers (mitoYeast-GEM): Cell cycle - yeast
Organism: Saccharomyces cerevisiae S288C
5 reactions and 4 genes.

reaction | equation | compartment | EC | gene rule | PMID
arm_r_0116: acid phosphatase (secreted) (arm) | FMN + H2O -> pmet_r_0116 | extracellular | - | PHO5 or PHO11 or PHO3 or PHO12 | -
r_0116No1: acid phosphatase (secreted) (No1) | 2.9899e-07 holo_prot_P00635 [cytoplasm] + pmet_r_0116 [extracellular] -> phosphate [extracellular] + riboflavin [extracellular] | several | - | PHO5 | -
r_0116No2: acid phosphatase (secreted) (No2) | 2.9899e-07 holo_prot_P35842 [cytoplasm] + pmet_r_0116 [extracellular] -> phosphate [extracellular] + riboflavin [extracellular] | several | - | PHO11 | -
r_0116No3: acid phosphatase (secreted) (No3) | 2.9899e-07 holo_prot_P24031 [cytoplasm] + pmet_r_0116 [extracellular] -> phosphate [extracellular] + riboflavin [extracellular] | several | - | PHO3 | -
r_0116No4: acid phosphatase (secreted) (No4) | 2.9899e-07 holo_prot_P38693 [cytoplasm] + pmet_r_0116 [extracellular] -> phosphate [extracellular] + riboflavin [extracellular] | several | - | PHO12 | -

Genes: PHO5, PHO11, PHO3, PHO12